Pathway: D-Amino acid metabolism - Torulaspora globosa
KEGG pathway tgb00470
Organism: Torulaspora globosa (Eukaryotes > Fungi > Ascomycetes > Saccharomycetes)
Genes are placed on KEGG's reference pathway by orthology. The organism may not use every step.
Class: Metabolism > Metabolism of other amino acids

Reactions
- cis-4-Hydroxy-D-proline => 1-Pyrroline-4-hydroxy-2-carboxylate. cis-4-Hydroxy-D-proline + Oxygen <=> 1-Pyrroline-4-hydroxy-2-carboxylate + Hydrogen peroxide (R04221, EC 1.4.3.3). Catalysed by D-amino-acid oxidase: HG536_0B06350, HG536_0F02800.
- D-Ornithine => 5-Amino-2-oxopentanoic acid. D-Ornithine + H2O + Oxygen <=> 5-Amino-2-oxopentanoic acid + Ammonia + Hydrogen peroxide (R02457, EC 1.4.3.3). Catalysed by D-amino-acid oxidase: HG536_0B06350, HG536_0F02800.
- D-Arginine => 5-Guanidino-2-oxopentanoate. D-Arginine + H2O + Oxygen <=> 5-Guanidino-2-oxopentanoate + Ammonia + Hydrogen peroxide (R02923, EC 1.4.3.3). Catalysed by D-amino-acid oxidase: HG536_0B06350, HG536_0F02800.
- D-Proline => 1-Pyrroline-2-carboxylate. D-Proline + Oxygen <=> 1-Pyrroline-2-carboxylate + Hydrogen peroxide (R02894, EC 1.4.3.3). Catalysed by D-amino-acid oxidase: HG536_0B06350, HG536_0F02800.
